Cell cycle organisation > DNA replication > elongation > DNA-tracking platform > PCNA sliding clamp loader complex > component RFC3
Tarenaya hassleriana, MapMan bin assignment (PLAZA 5.0)

Identifier: 13.2.3.4.2.3
Parent bin: Cell cycle organisation > DNA replication > elongation > DNA-tracking platform > PCNA sliding clamp loader complex

Genes assigned to this bin (1):
- THA.LOC104824562
